Lipopolysaccharide biosynthesis in Citrobacter sedlakii
Subsystem of Citrobacter_sedlakii_119_SEED_model (linsalrob/PyFBA), a genome-scale metabolic model of Citrobacter sedlakii. It holds 13 reactions.
The model file names no subsystems; reactions are grouped by the subsystem or pathway that their identifiers have in BiGG, VMH, KEGG or MetaCyc, so a group may be only a fragment of its pathway.

reaction | equation | compartment | EC | gene rule | PMID
3 Hydroxytetradecanoly acyl carrier protein UDP N acetyl | HMA + UDP-N-acetylglucosamine => ACP + UDP-3-O-(beta-hydroxymyristoyl)-N-acetylglucosamine | cytosol | 2.3.1.129 | unknown gene | -
2-Dehydro-3-deoxy-D-octonate-8-phosphate | H2O + Phosphoenolpyruvate + D-Arabinose5-phosphate => H+ + Phosphate + 3-Deoxy-D-manno-octulosonate8-phosphate | cytosol | 2.5.1.55 | unknown gene | -
3-Deoxy-D-manno-octulosonate-8-phosphate 8-phosphohydrolase | H2O + 3-Deoxy-D-manno-octulosonate8-phosphate => H+ + Phosphate + KDO | cytosol | 3.1.3.45 | unknown gene | -
CTP:3-deoxy-D-manno-octulosonate cytidylyltransferase | KDO + CTP => PPi + CMP-KDO | cytosol | 2.7.7.38 | unknown gene | -
UDP-2,3-bis(3-hydroxytetradecanoyl)-beta-D-glucosamine:2,3-bis-(3- | Lipid X + UDP-2,3-bis(3-hydroxytetradecanoyl)glucosamine <=> UDP + Lipid A disaccharide | cytosol | 2.4.1.182 | unknown gene | -
ATP:2,3,2',3'-tetrakis(3-hydroxytetradecanoyl)-D-glucosaminyl-beta- | ATP + Lipid A disaccharide <=> Lipid IV(A) + ADP | cytosol | 2.7.1.130 | unknown gene | -
Endotoxin Synthesis (lauroyl transferase) | Dodecanoyl-ACP + kdo2-lipid iva => ACP + Lauroyl-KDO2-lipid IV(A) | cytosol | 2.3.1.- | unknown gene | -
Endotoxin Synthesis (myristoyl transferase) | Lauroyl-KDO2-lipid IV(A) + Myristoyl-ACP => kdo2-lipid a + ACP | cytosol | 2.3.1.- | unknown gene | -
sedoheptulose 7-phosphate isomerase | Sedoheptulose7-phosphate <=> D-Glycero-D-manno-heptose7-phosphate | cytosol | 5.-.-.- | unknown gene | -
D-glycero-D-manno-heptose 7-phosphate kinase | ATP + D-Glycero-D-manno-heptose7-phosphate <=> D-Glycero-D-manno-heptose1-7-bisphosphate + ADP | cytosol | 2.7.-.- | unknown gene | -
D-glycero-D-manno-heptose 1,7-bisphosphate phosphatase | H2O + D-Glycero-D-manno-heptose1-7-bisphosphate => H+ + Phosphate + D-Glycero-D-manno-heptose1-phosphate | cytosol | 3.1.-.- | unknown gene | -
D-glycero-D-manno-hepose 1-phosphate adenyltransferase | ATP + D-Glycero-D-manno-heptose1-phosphate <=> ADP-D-glycero-D-manno-heptose + PPi | cytosol | 2.7.-.- | unknown gene | -
ADP-D-glycero-D-manno-heptose 6-epimerase | ADP-D-glycero-D-manno-heptose <=> ADP-L-glycero-D-manno-heptose | cytosol | 5.1.3.20 | unknown gene | -